Pathway: Other glycan degradation - Sphingobium yanoikuyae
KEGG pathway sya00511
Organism: Sphingobium yanoikuyae (Prokaryotes > Bacteria > Alphaproteobacteria > Sphingobium)
Derived from the reference map by orthology, which does not show that the pathway is active here.
Class: Metabolism > Glycan biosynthesis and metabolism

Genes
A6768_03505: beta-galactosidase [K01190; EC 3.2.1.23]
A6768_04210: beta-galactosidase [K01190; EC 3.2.1.23]
A6768_18000: glycoside hydrolase family 2 [K01190; EC 3.2.1.23]
A6768_06370: beta-hexosaminidase [K12373; EC 3.2.1.52]
A6768_17270: alpha-L-fucosidase [K01206; EC 3.2.1.51]
A6768_20230: alpha-L-fucosidase [K01206; EC 3.2.1.51]
A6768_12775: hypothetical protein [K15923; EC 3.2.1.51]
